# Cell cycle organisation > mitosis and meiosis > meiotic recombination > meiotic double strand break initiation > accessory protein (PRD2/MEI4)

Organism: Elaeis guineensis
Source: MapMan bin assignment (PLAZA 5.0)

Genes assigned to this bin (1):
- p5.00_sc00207_p0007

Identifier: 13.3.5.2.3
Parent bin: Cell cycle organisation > mitosis and meiosis > meiotic recombination > meiotic double strand break initiation
